# Lysine biosynthesis - Pediococcus pentosaceus ATCC 25745
KEGG pathway ppe00300
Organism: Pediococcus pentosaceus ATCC 25745 (Prokaryotes > Bacteria > Bacilli > Pediococcus)
Genes are placed on KEGG's reference pathway by orthology. The organism may not use every step.
Class: Metabolism > Amino acid metabolism

[Lysine biosynthesis, acetyl-DAP pathway, aspartate => lysine (module M00525, partly present)]
1) L-Aspartate => 4-Phospho-L-aspartate. ATP + L-Aspartate <=> ADP + 4-Phospho-L-aspartate (R00480, EC 2.7.2.4). Catalysed by aspartate kinase: PEPE_0137.
2) 4-Phospho-L-aspartate => L-Aspartate 4-semialdehyde. L-Aspartate 4-semialdehyde + Orthophosphate + NADP+ <=> 4-Phospho-L-aspartate + NADPH + H+ (R02291, EC 1.2.1.11). Catalysed by aspartate-semialdehyde dehydrogenase: PEPE_0130.
3) L-Aspartate 4-semialdehyde => (2S,4S)-4-Hydroxy-2,3,4,5-tetrahydrodipicolinate. L-Aspartate 4-semialdehyde + Pyruvate <=> (2S,4S)-4-Hydroxy-2,3,4,5-tetrahydrodipicolinate + H2O (R10147, EC 4.3.3.7). Catalysed by 4-hydroxy-tetrahydrodipicolinate synthase: PEPE_0133.
4) (2S,4S)-4-Hydroxy-2,3,4,5-tetrahydrodipicolinate => 2,3,4,5-Tetrahydrodipicolinate. 2,3,4,5-Tetrahydrodipicolinate + NAD+ + H2O <=> (2S,4S)-4-Hydroxy-2,3,4,5-tetrahydrodipicolinate + NADH + H+ (R04198, EC 1.17.1.8). Catalysed by 4-hydroxy-tetrahydrodipicolinate reductase: PEPE_0132. Alternatively: 2,3,4,5-Tetrahydrodipicolinate + NADP+ + H2O <=> (2S,4S)-4-Hydroxy-2,3,4,5-tetrahydrodipicolinate + NADPH + H+ (R04199, EC 1.17.1.8). Catalysed by 4-hydroxy-tetrahydrodipicolinate reductase: PEPE_0132.
5) 2,3,4,5-Tetrahydrodipicolinate => N-Acetyl-L-2-amino-6-oxopimelate. Reaction R04364. No gene is listed for this step.
6) N-Acetyl-L-2-amino-6-oxopimelate => N6-Acetyl-LL-2,6-diaminoheptanedioate. N6-Acetyl-LL-2,6-diaminoheptanedioate + 2-Oxoglutarate <=> N-Acetyl-L-2-amino-6-oxopimelate + L-Glutamate (R04467, EC 2.6.1.-). Catalysed by aminotransferase: PEPE_0131.
7) N6-Acetyl-LL-2,6-diaminoheptanedioate <=> LL-2,6-Diaminoheptanedioate. N6-Acetyl-LL-2,6-diaminoheptanedioate + H2O <=> Acetate + LL-2,6-Diaminoheptanedioate (R02733, EC 3.5.1.47). Catalysed by N-acetyldiaminopimelate deacetylase: PEPE_0134.
8) LL-2,6-Diaminoheptanedioate <=> meso-2,6-Diaminoheptanedioate (R02735, EC 5.1.1.7). Catalysed by diaminopimelate epimerase: PEPE_0138.
9) meso-2,6-Diaminoheptanedioate => L-Lysine. meso-2,6-Diaminoheptanedioate <=> L-Lysine + CO2 (R00451, EC 4.1.1.20). Catalysed by diaminopimelate decarboxylase: PEPE_0136.

[Lysine biosynthesis, succinyl-DAP pathway, aspartate => lysine (module M00016, partly present)]
1) L-Aspartate => 4-Phospho-L-aspartate. Reaction R00480 (PEPE_0137), as in step 1 of module M00525.
2) 4-Phospho-L-aspartate => L-Aspartate 4-semialdehyde. Reaction R02291 (PEPE_0130), as in step 2 of module M00525.
3) L-Aspartate 4-semialdehyde => (2S,4S)-4-Hydroxy-2,3,4,5-tetrahydrodipicolinate. Reaction R10147 (PEPE_0133), as in step 3 of module M00525.
4) (2S,4S)-4-Hydroxy-2,3,4,5-tetrahydrodipicolinate => 2,3,4,5-Tetrahydrodipicolinate. Reaction R04198 (PEPE_0132), as in step 4 of module M00525. Alternatively: Reaction R04199 (PEPE_0132), as in step 4 of module M00525.
5) 2,3,4,5-Tetrahydrodipicolinate => N-Succinyl-2-L-amino-6-oxoheptanedioate. Succinyl-CoA + 2,3,4,5-Tetrahydrodipicolinate + H2O <=> CoA + N-Succinyl-2-L-amino-6-oxoheptanedioate (R04365, EC 2.3.1.117). Catalysed by 2,3,4,5-tetrahydropyridine-2,6-dicarboxylate N-succinyltransferase: PEPE_0135.
6) N-Succinyl-2-L-amino-6-oxoheptanedioate <=> N-Succinyl-LL-2,6-diaminoheptanedioate. Reaction R04475. No gene is listed for this step.
7) N-Succinyl-LL-2,6-diaminoheptanedioate => LL-2,6-Diaminoheptanedioate. N-Succinyl-LL-2,6-diaminoheptanedioate + H2O <=> Succinate + LL-2,6-Diaminoheptanedioate (R02734, EC 3.5.1.18). Catalysed by succinyl-diaminopimelate desuccinylase: PEPE_0111.
8) LL-2,6-Diaminoheptanedioate <=> meso-2,6-Diaminoheptanedioate. Reaction R02735 (PEPE_0138), as in step 8 of module M00525.
9) meso-2,6-Diaminoheptanedioate => L-Lysine. Reaction R00451 (PEPE_0136), as in step 9 of module M00525.

[Further reactions]
- meso-2,6-Diaminoheptanedioate => UDP-N-acetylmuramoyl-L-alanyl-gamma-D-glutamyl-meso-2,6-diaminopimelate. ATP + UDP-N-acetylmuramoyl-L-alanyl-D-glutamate + meso-2,6-Diaminoheptanedioate <=> ADP + Orthophosphate + UDP-N-acetylmuramoyl-L-alanyl-gamma-D-glutamyl-meso-2,6-diaminopimelate (R02788, EC 6.3.2.13). Catalysed by UDP-N-acetylmuramoyl-L-alanyl-D-glutamate--2,6-diaminopimelate ligase: PEPE_0660.
- UDP-N-acetylmuramoyl-L-alanyl-gamma-D-glutamyl-meso-2,6-diaminopimelate => UDP-N-acetylmuramoyl-L-alanyl-D-glutamyl-6-carboxy-L-lysyl-D-alanyl-D-alanine. ATP + UDP-N-acetylmuramoyl-L-alanyl-gamma-D-glutamyl-meso-2,6-diaminopimelate + D-Alanyl-D-alanine <=> ADP + Orthophosphate + UDP-N-acetylmuramoyl-L-alanyl-D-glutamyl-6-carboxy-L-lysyl-D-alanyl-D-alanine (R04617, EC 6.3.2.10). Catalysed by UDP-N-acetylmuramoyl-tripeptide--D-alanyl-D-alanine ligase: PEPE_1562.
